One subsystem of EMBL GEMs Aquimonas voraii DSM 16957, a genome-scale metabolic model of Aquimonas voraii DSM 16957: 28 reactions and 17 genes.
The model file names no subsystems; reactions are grouped by the subsystem or pathway that their identifiers have in BiGG, VMH, KEGG or MetaCyc, so a group may be only a fragment of its pathway.

1. Acetaldehyde reversible transport
   Acetaldehyde [extracellular space] <=> Acetaldehyde [cytosol]
   Genes: none (spontaneous)

2. Alanine-Sodium symporter
   L-Alanine [extracellular space] + Sodium [extracellular space] => L-Alanine [cytosol] + Sodium [cytosol]
   Genes: WP_091245046.1

3. D arabinose reversible transport
   D Arabinose [extracellular space] <=> D Arabinose [cytosol]

4. Aspartate transport via proton symport (2 H)
   L-Aspartate [extracellular space] + 2 H+ [extracellular space] => L-Aspartate [cytosol] + 2 H+ [cytosol]
   Genes: WP_091237905.1

5. Benzoate transport (diffusion)
   Benzoate [extracellular space] <=> Benzoate [cytosol]
   Genes: none (spontaneous)

6. CO2 transporter via diffusion
   CO2 [extracellular space] <=> CO2 [cytosol]
   Genes: none (spontaneous)

7. Deoxycytidine transport in via proton symport
   Deoxycytidine [extracellular space] + H+ [extracellular space] => Deoxycytidine [cytosol] + H+ [cytosol]
   Genes: WP_091243986.1

8. Deoxyguanosine transport in via proton symport
   Deoxyguanosine [extracellular space] + H+ [extracellular space] => Deoxyguanosine [cytosol] + H+ [cytosol]

9. D lactate transport via proton symport
   H+ [extracellular space] + D-Lactate [extracellular space] <=> H+ [cytosol] + D-Lactate [cytosol]

10. Ethanolamine transport via diffusion  extracellular
   Ethanolamine [extracellular space] <=> Ethanolamine [cytosol]

11. Fumarate transport via proton symport (2 H)
   Fumarate [extracellular space] + 2 H+ [extracellular space] => Fumarate [cytosol] + 2 H+ [cytosol]
   Genes: WP_091237905.1

12. H2O transport via diffusion
   H2O [extracellular space] <=> H2O [cytosol]
   Genes: none (spontaneous)

13. H2St
   Hydrogen sulfide [extracellular space] <=> Hydrogen sulfide [cytosol]
   Genes: none (spontaneous)

14. Potassium reversible transport  via proton symport
   H+ [extracellular space] + Potassium [extracellular space] => H+ [cytosol] + Potassium [cytosol]
   Genes: WP_091244216.1

15. Malate transport via proton symport (2 H)
   2 H+ [extracellular space] + L-Malate [extracellular space] => 2 H+ [cytosol] + L-Malate [cytosol]
   Genes: WP_091237905.1

16. Sodium proton antiporter  HNA is 11
   Sodium [cytosol] + H+ [extracellular space] => H+ [cytosol] + Sodium [extracellular space]
   Genes: WP_091238674.1 or WP_091244632.1 or WP_091244635.1 or WP_091244638.1 or WP_091244641.1 or WP_091244643.1

17. Ammonia reversible transport
   Ammonium [extracellular space] <=> Ammonium [cytosol]
   Genes: WP_091243241.1 (can also be spontaneous)

18. NO transport (diffusion)
   Nitric oxide [extracellular space] <=> Nitric oxide [cytosol]

19. O2 transport  diffusion
   O2 [extracellular space] <=> O2 [cytosol]
   Genes: none (spontaneous)

20. Phosphate reversible transport via symport
   H+ [extracellular space] + Phosphate [extracellular space] <=> H+ [cytosol] + Phosphate [cytosol]
   Genes: WP_091244696.1 or WP_091246061.1

21. Pantothenate reversible transport via proton symport
   H+ [extracellular space] + (R)-Pantothenate [extracellular space] <=> H+ [cytosol] + (R)-Pantothenate [cytosol]

22. L proline reversible transport via proton symport
   H+ [extracellular space] + L-Proline [extracellular space] <=> H+ [cytosol] + L-Proline [cytosol]
   Genes: WP_091245918.1

23. Na+/Proline-L symporter
   Sodium [extracellular space] + L-Proline [extracellular space] => Sodium [cytosol] + L-Proline [cytosol]
   Genes: WP_091239722.1

24. SO4t4 2
   2 Sodium [extracellular space] + Sulfate [extracellular space] => 2 Sodium [cytosol] + Sulfate [cytosol]
   Genes: WP_091243463.1

25. Spermidine transport out via proton antiport
   Spermidine [cytosol] + H+ [extracellular space] => H+ [cytosol] + Spermidine [extracellular space]
   Genes: WP_091240854.1

26. Uridine transport in via proton symport
   H+ [extracellular space] + Uridine [extracellular space] => H+ [cytosol] + Uridine [cytosol]
   Genes: WP_091243986.1

27. Citrate transport via succinate antiport
   Succinate [cytosol] + Citrate [extracellular space] => Citrate [cytosol] + Succinate [extracellular space]

28. Succinate transport via proton symport (2 H)
   2 H+ [extracellular space] + Succinate [extracellular space] => 2 H+ [cytosol] + Succinate [cytosol]
   Genes: WP_091237905.1

Subsystem: Transport, extracellular